# Pseudomonas wuhanensis FP607

Carbohydrate-active enzymes of this genome, by CAZy family (locus or protein name [GenBank protein]).
Taxonomy ID: 2954098
Lineage: cellular organisms; Bacteria; Pseudomonadati; Pseudomonadota; Gammaproteobacteria; Pseudomonadales; Pseudomonadaceae; Pseudomonas
Glycoside Hydrolases (GH) in 35 proteins; GlycosylTransferases (GT) in 47 proteins; Polysaccharide Lyases (PL) in 4 proteins; Carbohydrate Esterases (CE) in 4 proteins; Carbohydrate-Binding Modules (CBM) in 8 proteins

GH3
  PSH88_10675 (NagZ) [WLI21357.1]
  PSH88_23935 (BglX) [WLI17269.1]
  PSH88_23155 (BglX) [WLI17119.1]
GH8
  PSH88_15435 (BcsZ) [WLI15750.1]
GH13
  PSH88_15880 [WLI15836.1]
  PSH88_15920 (TreS) [WLI15844.1]
  PSH88_15925 [WLI15845.1]
  PSH88_06190 (TreC) [WLI19625.1]
GH16
  PSH88_13655 [WLI21014.1]
GH17
  PSH88_21770 [WLI16860.1]
GH17+GT2
  PSH88_24840 [WLI17440.1]
GH19
  PSH88_24525 [WLI17381.1]
  PSH88_00780 [WLI18622.1]
  PSH88_09655 [WLI20272.1]
GH23
  PSH88_19450 [WLI16496.1]
  PSH88_05900 (MltF) [WLI19568.1]
  PSH88_08755 [WLI20105.1]
  PSH88_10610 [WLI20453.1]
GH23+CBM50+CBM50
  PSH88_16455 [WLI15947.1]
GH32
  PSH88_13465 [WLI20982.1]
GH50
  PSH88_24245 [WLI17327.1]
GH73
  PSH88_22245 (FlgJ) [WLI16954.1]
GH77
  PSH88_15875 (MalQ) [WLI15835.1]
GH102
  PSH88_02265 [WLI18902.1]
GH103
  PSH88_03845 [WLI19192.1]
  PSH88_03810 (MltB) [WLI19186.1]
GH176
  PSH88_17715 (fragment) [WLI16181.1]
GH186
  PSH88_28470 [WLI18119.1]
  PSH88_25080 [WLI17485.1]
GHnc
  PSH88_08155 (MltG) [WLI19991.1]
  PSH88_03815 [WLI19187.1]
GT2
  PSH88_14555 (ArnC) [WLI21180.1]
  PSH88_25485 (Alg8) [WLI21451.1]
  PSH88_12040 [WLI20717.1]
  PSH88_13670 [WLI21017.1]
  PSH88_28465 (MdoH) [WLI18118.1]
  PSH88_28175 [WLI18061.1]
  PSH88_18275 [WLI16287.1]
  PSH88_15425 (BcsA) [WLI15749.1]
  PSH88_18270 [WLI16286.1]
  PSH88_22190 [WLI16943.1]
  PSH88_29400 (PgaC) [WLI18296.1]
  PSH88_27950 [WLI18021.1]
  PSH88_06345 [WLI19656.1]
  PSH88_08645 [WLI20085.1]
  PSH88_08585 [WLI20073.1]
GT2+GT2
  PSH88_22230 [WLI16951.1]
GT4
  PSH88_13685 [WLI21020.1]
  PSH88_13680 [WLI21019.1]
  PSH88_18490 [WLI16329.1]
  PSH88_18495 [WLI16330.1]
  PSH88_27985 [WLI18027.1]
  PSH88_18260 [WLI16284.1]
  PSH88_17720 (fragment) [WLI16182.1]
  PSH88_25880 [WLI17630.1]
  PSH88_07130 [WLI19803.1]
  PSH88_08610 [WLI20078.1]
GT5
  PSH88_15865 (GlgA) [WLI15833.1]
GT9
  PSH88_27995 (WaaF) [WLI18029.1]
  PSH88_27990 (WaaC) [WLI18028.1]
GT19
  PSH88_24730 (LpxB) [WLI17419.1]
GT26
  PSH88_13690 [WLI21021.1]
GT28
  PSH88_05630 (MurG) [WLI19515.1]
GT30
  PSH88_27880 (WaaA) [WLI18008.1]
GT35
  PSH88_28605 [WLI18144.1]
GT44
  PSH88_27250 [WLI17886.1]
GT51
  PSH88_01960 (MtgA) [WLI18842.1]
  PSH88_28320 [WLI18089.1]
  PSH88_04920 (MrcB) [WLI19392.1]
GT83
  PSH88_14540 (ArnT) [WLI21178.1]
GT104
  PSH88_08855 (EarP) [WLI20125.1]
GT119
  PSH88_03805 (RodA) [WLI21301.1]
  PSH88_05625 (FtsW) [WLI19514.1]
GT121
  PSH88_18265 [WLI16285.1]
GTnc
  PSH88_22170 (PseG) [WLI16939.1]
  PSH88_27935 [WLI18018.1]
  PSH88_15540 [WLI15770.1]
PL5
  PSH88_25515 [WLI17560.1]
PL7
  PSH88_13175 [WLI20935.1]
  PSH88_02340 [WLI18916.1]
  PSH88_19360 [WLI16489.1]
CE4
  PSH88_09425 (PuuE) [WLI20229.1]
CE4+GH153
  PSH88_29405 (PgaB) [WLI18297.1]
CE9
  PSH88_05935 (NagA) [WLI19575.1]
CE11
  PSH88_05660 (LpxC) [WLI19521.1]
CBM48+GH13
  PSH88_15915 (GlgB) [WLI15843.1]
  PSH88_15890 (GlgX) [WLI15838.1]
  PSH88_15870 (TreZ) [WLI15834.1]
CBM50
  PSH88_28965 (LysM) [WLI18212.1]
  PSH88_27725 [WLI17977.1]
  PSH88_24645 [WLI17403.1]
  PSH88_00095 [WLI18488.1]